EMBL GEMs Roseiflexus castenholzii DSM 13941: Tyrosine, Tryptophan, and Phenylalanine Metabolism
Organism: Roseiflexus castenholzii DSM 13941
22 reactions and 30 genes.
The model file names no subsystems; reactions are grouped by the subsystem or pathway that their identifiers have in BiGG, VMH, KEGG or MetaCyc, so a group may be only a fragment of its pathway.

- D-Erythrose 4-phosphate + H2O + Phosphoenolpyruvate => 2-Dehydro-3-deoxy-D-arabino-heptonate 7-phosphate + Phosphate in the cytosol. 3-deoxy-D-arabino-heptulosonate 7-phosphate synthetase (EC 2.5.1.54), encoded by WP_012121067.1 or WP_041332088.1.
- 2-Dehydro-3-deoxy-D-arabino-heptonate 7-phosphate => 3-Dehydroquinate + Phosphate in the cytosol. 3-dehydroquinate synthase (EC 4.2.3.4), encoded by WP_011997635.1.
- 3-Dehydroquinate => 3-Dehydroshikimate + H2O in the cytosol. 3-dehydroquinate dehydratase, irreversible (EC 4.2.1.10), encoded by WP_012122194.1.
- 3-Dehydroshikimate + H+ + NADPH <=> NADP+ + Shikimate in the cytosol. Shikimate dehydrogenase (EC 1.1.1.282), encoded by WP_012121889.1.
- ATP + Shikimate => ADP + H+ + Shikimate 5-phosphate in the cytosol. Shikimate kinase (EC 2.7.1.71), encoded by WP_011997633.1.
- Phosphoenolpyruvate + Shikimate 5-phosphate <=> 5-O-(1-Carboxyvinyl)-3-phosphoshikimate + Phosphate in the cytosol. 3-phosphoshikimate 1-carboxyvinyltransferase (EC 2.5.1.19), encoded by WP_012120003.1.
- 5-O-(1-Carboxyvinyl)-3-phosphoshikimate => Chorismate + Phosphate in the cytosol. Chorismate synthase (EC 4.2.3.5), encoded by WP_012122291.1.
- Chorismate + L-Glutamine => Anthranilate + L-Glutamate + H+ + Pyruvate in the cytosol. Anthranilate synthase (EC 4.1.3.27), encoded by WP_011997972.1 or (WP_012120663.1 and WP_012120664.1).
- Anthranilate + 5-Phospho-alpha-D-ribose 1-diphosphate => Diphosphate + N-(5-Phospho-D-ribosyl)anthranilate in the cytosol. Anthranilate phosphoribosyltransferase (EC 2.4.2.18), encoded by WP_012120661.1.
- N-(5-Phospho-D-ribosyl)anthranilate => 1-(2-Carboxyphenylamino)-1-deoxy-D-ribulose 5-phosphate in the cytosol. Phosphoribosylanthranilate isomerase (irreversible) (EC 5.3.1.24), encoded by WP_012122850.1.
- 1-(2-Carboxyphenylamino)-1-deoxy-D-ribulose 5-phosphate + H+ => C'-(3-Indolyl)-glycerol 3-phosphate + CO2 + H2O in the cytosol. Indole-3-glycerol-phosphate synthase (EC 4.1.1.48), encoded by WP_012121351.1.
- C'-(3-Indolyl)-glycerol 3-phosphate + L-Serine => Glyceraldehyde 3-phosphate + H2O + L-Tryptophan in the cytosol. Tryptophan synthase (indoleglycerol phosphate) (EC 4.2.1.20), encoded by WP_085979082.1 or (WP_012120461.1 and WP_012120667.1) or (WP_012120461.1 and WP_085979082.1).
- H2O + L-Tryptophan <=> Indole + Ammonium + Pyruvate in the cytosol. Tryptophanase (L-tryptophan) (EC 4.1.99.1), encoded by WP_012119412.1.
- Indole + L-Serine => H2O + L-Tryptophan in the cytosol. Tryptophan synthase (indole) (EC 4.2.1.20), encoded by WP_012120667.1 or WP_085979082.1.
- C'-(3-Indolyl)-glycerol 3-phosphate => Glyceraldehyde 3-phosphate + Indole in the cytosol. Tryptophan synthase (indoleglycerol phosphate) (EC 4.2.1.20), no gene assigned.
- 2-Oxoglutarate + L-Phenylalanine <=> L-Glutamate + Phenylpyruvate in the cytosol. Phenylalanine transaminase (EC 2.6.1.9), encoded by WP_012119736.1 or WP_012120071.1 or WP_012120088.1 or WP_012121291.1 or WP_012122191.1.
- 2-Oxoglutarate + L-Tyrosine <=> 3-(4-Hydroxyphenyl)pyruvate + L-Glutamate in the cytosol. Tyrosine transaminase (EC 2.6.1.1, 2.6.1.5, 2.6.1.57), encoded by WP_012119736.1 or WP_012121291.1 or WP_012122191.1.
- 3-(4-Hydroxyphenyl)pyruvate + CoA + Ferredoxin (oxidized form 4:2) <=> CO2 + H+ + 4 Hydroxyphenylacetyl CoA C29H42N7O18P3S + Ferredoxin (reduced form 4:2) in the cytosol. Indolepyruvate ferredoxin oxidoreductase (hydroxyphenylpyvurate), encoded by WP_012122047.1 and WP_012122048.1 and WP_012122049.1 and WP_012122050.1.
- CoA + Phenylpyruvate + Ferredoxin (oxidized form 4:2) <=> CO2 + H+ + Phenylacetyl-CoA + Ferredoxin (reduced form 4:2) in the cytosol. Indolepyruvate ferredoxin oxidoreductase (phenylpyvurate), encoded by WP_012122047.1 and WP_012122048.1 and WP_012122049.1 and WP_012122050.1.
- Chorismate => Prephenate in the cytosol. Chorismate mutase (EC 5.4.99.5), encoded by WP_012120073.1 or WP_012121597.1.
- NAD+ + Prephenate => 3-(4-Hydroxyphenyl)pyruvate + CO2 + NADH in the cytosol. Prephenate dehydrogenase (EC 1.3.1.12), encoded by WP_012120003.1 or WP_012121478.1.
- H+ + Prephenate => CO2 + H2O + Phenylpyruvate in the cytosol. Prephenate dehydratase (EC 4.2.1.91), encoded by WP_012120073.1.